EMBL GEMs Clostridium kluyveri DSM 555: Cysteine Metabolism
Organism: Clostridium kluyveri DSM 555
11 reactions and 17 genes.
The model file names no subsystems; reactions are grouped by the subsystem or pathway that their identifiers have in BiGG, VMH, KEGG or MetaCyc, so a group may be only a fragment of its pathway.

- Cys-Gly + H2O → L-Cysteine + Glycine in the cytosol. Alanyl aminopeptidase (cys-gly) (EC 3.4.13.18), encoded by WP_011989260.1 or WP_012101466.1.
- L-Cysteine + H2O → Hydrogen sulfide + Ammonium + Pyruvate in the cytosol. Cysteine Desulfhydrase (EC 4.4.1.8), encoded by WP_011989078.1 or WP_012101375.1 or WP_012102027.1.
- O-Acetyl-L-serine + Hydrogen sulfide → Acetate + L-Cysteine + H+ in the cytosol. Cysteine synthase (EC 2.5.1.65), encoded by WP_012101376.1 or WP_012102518.1 or WP_012103744.1.
- L-Cysteine → L-Alanine + Sulfur in the cytosol. Cysteine desulfurase, encoded by WP_012101705.1.
- ATP + GTP + H2O + Sulfate → Adenosine 5'-phosphosulfate + GDP + Phosphate + Diphosphate in the cytosol. Sulfate adenyltransferase (EC 2.7.7.4), encoded by WP_011988788.1 or (WP_011989320.1 and WP_012102191.1).
- Adenosine 5'-phosphosulfate + ATP → ADP + H+ + 3'-Phosphoadenylyl sulfate in the cytosol. Adenylyl-sulfate kinase (EC 2.7.1.25), encoded by WP_012620524.1.
- 3'-Phosphoadenylyl sulfate + Reduced thioredoxin → 2 H+ + Adenosine 3',5'-bisphosphate + Sulfite + Oxidized thioredoxin in the cytosol. Phosphoadenylyl-sulfate reductase (thioredoxin) (EC 1.8.4.8), encoded by WP_012102728.1.
- H2O + Adenosine 3',5'-bisphosphate → AMP + Phosphate in the cytosol. 3',5'-bisphosphate nucleotidase (EC 3.1.3.7), encoded by WP_012101369.1.
- Acetyl-CoA + L-Serine ⇌ O-Acetyl-L-serine + CoA in the cytosol. Serine O-acetyltransferase (EC 2.3.1.30), encoded by WP_012620934.1.
- O-Acetyl-L-serine + Thiosulfate → Acetate + S-Sulfo-L-cysteine in the cytosol. O-acetyl-L-serine sulfhydrylase (EC 2.5.1.47), encoded by WP_012101535.1.
- 2 Reduced glutathione + S-Sulfo-L-cysteine → L-Cysteine + Oxidized glutathione + H+ + Sulfite in the cytosol. S-sulfo-L-cysteine sulfite lyase, no gene assigned.

Genes: WP_012620524.1, WP_011989260.1, WP_012101466.1, WP_012101369.1, WP_011989078.1, WP_012101375.1, WP_012102027.1, WP_012101705.1, WP_012101376.1, WP_012102518.1, WP_012103744.1, WP_012102728.1, WP_011988788.1, WP_011989320.1, WP_012102191.1, WP_012620934.1, WP_012101535.1